One subsystem of Exophiala_mesophila_CCFEE_6314_GCA_004011775.1-O--117.44078788644684 (zoey-rw/soil_microbe_GEMs), a genome-scale metabolic model of Exophiala mesophila: 3 reactions and 1 gene.
The model file names no subsystems; reactions are grouped by the subsystem or pathway that their identifiers have in BiGG, VMH, KEGG or MetaCyc, so a group may be only a fragment of its pathway.

reaction | equation | compartment | EC | gene rule | PMID
3-Hydroxy-L-kynurenine:2-oxoglutarate aminotransferase (2.6.1.7) | 2-oxoglutarate + 3-hydroxy-L-kynurenine <=> 4-(2-amino-3-hydroxyphenyl)-2,4-dioxobutanoate + L-glutamate | cytosol | 2.6.1.7 | RVX75766.1 | -
L-Kynurenine:2-oxoglutarate aminotransferase (2.6.1.7) | L-kynurenine + 2-oxoglutarate => 4-(2-aminophenyl)-2,4-dioxobutanoate + L-glutamate | cytosol | 2.6.1.7 | RVX75766.1 | -
3-(indol-3-yl)pyruvate carboxy-lyase [(2-indol-3-yl)acetaldehyde-forming] (4.1.1.43|4.1.1.74) | H+ + 3-(indol-3-yl)pyruvate => CO2 + indol-3-ylacetaldehyde | cytosol | 4.1.1.43, 4.1.1.74 | - | -

Subsystem: Tryptophan metabolism